Organism: Arabidopsis lyrata
Source: PlantRegMap
Method: promoter motif matches that lie in conserved elements or pass the FunTFBS conservation filter

Targets with a functional binding site (FunTFBS) (90):
314711, 315187, 315469, 317360, 317759, 321803, 322277, 325538, 332328, 335696, 348153, 351577, 353319, 470848, 471298, 472481, 473256, 474535, 474670, 475696, 476353, 476544, 477747, 477942, 479525,
480086, 481961, 482025, 482341, 482506, 482813, 482901, 483663, 484810, 485244, 485729, 485912, 486463, 489250, 489336, 489502, 489848, 490899, 492313, 492552, 493148, 493518, 493537, 494319, 494707,
494741, 495120, 495562, 887836, 890380, 891744, 892021, 901385, 907564, 907950, 914231, 917125, 919812, 920029, 921722, 923609, 924156, 924627, 924910, 926066, 926713, 926783, 927471, 928039, 928294,
928513, 929841, 931629, 932232, 936462, 938126, 940980, 941770, 942040, 943753, 943996, 944002, 944834, 945741, 950719

Targets with a motif in a conserved element (221):
314503, 315582, 318010, 319208, 319376, 320067, 321237, 324883, 326467, 327250, 327304, 329043, 331241, 336202, 337025, 338031, 339776, 340799, 343891, 344080, 344116, 347231, 348692, 349529, 351649,
351658, 354208, 358185, 358193, 358942, 359026, 470603, 470824, 471794, 471849, 471923, 472157, 472641, 473094, 473197, 473821, 473890, 474038, 474278, 474677, 475147, 477537, 477563, 477565, 477600,
477656, 477819, 477938, 477947, 477973, 478064, 478460, 479217, 479387, 479893, 480112, 480365, 480474, 480607, 481150, 481465, 482098, 482182, 482208, 482690, 482774, 483101, 483491, 483815, 483835,
483969, 484434, 484689, 484876, 485205, 485214, 485933, 486150, 486311, 486312, 486397, 486657, 486924, 487432, 487456, 487766, 487770, 487795, 488074, 488087, 488161, 488180, 488253, 488280, 488435,
488515, 488555, 488825, 488830, 489050, 489701, 490626, 491286, 491390, 491580, 492972, 493030, 493092, 493188, 493573, 493874, 494150, 494310, 494550, 494763, 494774, 495070, 495100, 495305, 495433,
495533, 495739, 496220, 496513, 496533, 496535, 496706, 888546, 888563, 891002, 891959, 895286, 895931, 896392, 900167, 901222, 901715, 903316, 903586, 904265, 906268, 906916, 907079, 908919, 909785,
909961, 910344, 911943, 912012, 913850, 914217, 915044, 918552, 918566, 919693, 920007, 920739, 921348, 921758, 922229, 922300, 922500, 923049, 923232, 923403, 923657, 923788, 924173, 924524, 927098,
927555, 927821, 928124, 928750, 930902, 930999, 931623, 931869, 932039, 932255, 933555, 934048, 934902, 935175, 935239, 935291, 935361, 935712, 936287, 936765, 937036, 937942, 938226, 939607, 939735,
940786, 941201, 941626, 941965, 942357, 942358, 942583, 942771, 942941, 944085, 944295, 944510, 944559, 944964, 944970, 946421, 947013, 947029, 947573, 950897, 951415

Regulon: 478645 targets
